# RNA biosynthesis > transcriptional regulation > transcription factor (FRS/FRF)

Organism: Coffea canephora
Source: MapMan bin assignment (PLAZA 5.0)

Genes assigned to this bin (8):
- Cc07_g21260
- Cc00_g01440
- Cc01_g15990
- Cc01_g15980
- Cc02_g38720
- Cc01_g15970
- Cc04_g13920
- Cc07_g21320

Identifier: 15.5.44
Parent bin: RNA biosynthesis > transcriptional regulation
